Organism: Dehalococcoides mccartyi 195. Proteins placed by automatic annotation (unreviewed entries).

Member: thymidylate synthase (FAD) (EC 2.1.1.148). Genes: thyX (DET1489, Q3Z6G0)
  dUMP + (6R)-5,10-methylene-5,6,7,8-tetrahydrofolate + NADPH + H(+) = dTMP + (6S)-5,6,7,8-tetrahydrofolate + NADP(+) [RHEA:29043]

Pathway: dTTP biosynthesis (pyrimidine metabolism) in Dehalococcoides mccartyi 195.
